EMBL GEMs Natronincola ferrireducens DSM 18346: Carbohydrates and related molecules
Organism: Natronincola ferrireducens DSM 18346
3 reactions and 2 genes.
The model file names no subsystems; reactions are grouped by the subsystem or pathway that their identifiers have in BiGG, VMH, KEGG or MetaCyc, so a group may be only a fragment of its pathway.

1. FORAMD, EC 3.5.1.49
   H2O + Formamide → Formate + Ammonium  (cytosol)

2. Salicin 6 phosphate glucohydrolase (S6PG), EC 3.2.1.86
   H2O + Salicin 6-phosphate → D-Glucose 6-phosphate + 2 Hydroxymethyl phenol  (cytosol)
   Genes: WP_090550428.1

3. Tartrate decarboxylase (TARTDC), EC 4.1.1.73
   H+ + L-tartrate → CO2 + (R)-Glycerate  (cytosol)
   Genes: WP_090553832.1

Genes: WP_090550428.1, WP_090553832.1